Archaella in Melittangium boletus DSM 14713

Genome GCF_002305855.1 (Myxococcota); 1 of 14 orthologous groups present.

- ArlK, Pre-archaellin peptidase ArlK/FlaK/PibD, includes N-terminal A24 peptidase domain (COG6082): MEBOL_RS00370 (WP_095975556.1, 178 aa)
Not found in this genome: ArlA (COG1681), ArlJ (COG1955), ArlH (COG2874), ArlD (COG3351), ArlC (COG3352), ArlF (COG3353), ArlG (COG3354), AbfR1 (COG3355), ArnR (COG4742), ArlX (COG6090), CheF (COG2469), EarA (COG3373), TbsP (COG6084)
